Coenzyme A biosynthesis in Motilibacter rhizosphaerae

Class: Cofactor biosynthesis. Proteins placed by automatic annotation (unreviewed entries).

Sub-pathway: CoA from (R)-pantothenate
Step 1 of 5: pantothenate kinase (EC 2.7.1.33). Genes: coaX (EV189_3809, A0A4Q7NAN3)
  (R)-pantothenate + ATP = (R)-4'-phosphopantothenate + ADP + H(+) [RHEA:16373]
Step 3 of 5: phosphopantothenoylcysteine decarboxylase (EC 4.1.1.36); phosphopantothenate--cysteine ligase (CTP) (EC 6.3.2.5). Genes: coaBC (EV189_1153, A0A4Q7NRC7)
  N-[(R)-4-phosphopantothenoyl]-L-cysteine + H(+) = (R)-4'-phosphopantetheine + CO2 [RHEA:16793]
  (R)-4'-phosphopantothenate + L-cysteine + CTP = N-[(R)-4-phosphopantothenoyl]-L-cysteine + CMP + diphosphate + H(+) [RHEA:19397]
Step 4 of 5: pantetheine-phosphate adenylyltransferase (EC 2.7.7.3). Genes: coaD (EV189_2425, A0A4Q7NPV4)
  (R)-4'-phosphopantetheine + ATP + H(+) = 3'-dephospho-CoA + diphosphate [RHEA:19801]
Step 5 of 5: dephospho-CoA kinase (EC 2.7.1.24). Genes: coaE (EV189_3241, A0A4Q7NHB9)
  3'-dephospho-CoA + ATP = ADP + CoA + H(+) [RHEA:18245]
